EMBL GEMs Syntrophorhabdus aromaticivorans UI: Murein Biosynthesis
Organism: Syntrophorhabdus aromaticivorans UI
12 reactions and 7 genes.
The model file names no subsystems; reactions are grouped by the subsystem or pathway that their identifiers have in BiGG, VMH, KEGG or MetaCyc, so a group may be only a fragment of its pathway.

reaction | equation | compartment | EC | gene rule | PMID
ACNPLYS: N-Acetylneuraminate pyruvate-lyase | N-Acetyl-D-mannosamine + H2O + Phosphoenolpyruvate => N-Acetylneuraminate + Phosphate | cytosol | 2.5.1.56 | WP_028894979.1 | -
MDDCP5pp: Murein D,D-carboxypeptidase (murein5p3p) (periplasm) | H2O + Two linked disacharide pentapeptide and tripeptide murein units (uncrosslinked, middle of chain) => D-Alanine + Two linked disacharide tetrapeptide and tripeptide murein units (uncrosslinked, middle of chain) | periplasm | 3.4.16.4 | - | -
MLDCP2Bpp: Murein L,D-carboxypeptidase (murein4p3p) (periplasm) | H2O + Two linked disacharide tetrapeptide and tripeptide murein units (uncrosslinked, middle of chain) => D-Alanine + Two linked disacharide tripeptide murein units (uncrosslinked, middle of chain) | periplasm | 3.4.17.13 | - | -
MLDCP1Bpp: Murein L,D-carboxypeptidase (murein4p4p) (periplasm) | H2O + Two linked disacharide tetrapeptide murein units (uncrosslinked, middle of chain) => D-Alanine + Two linked disacharide tetrapeptide and tripeptide murein units (uncrosslinked, middle of chain) | periplasm | 3.4.17.13 | - | -
MPTG: Murein polymerizing transglycosylase | 2 Undecaprenyl-diphospho-N-acetylmuramoyl-(N-acetylglucosamine)-L-ala-D-glu-meso-2,6-diaminopimeloyl-D-ala-D-ala [cytosol] => 2 H+ [cytosol] + 2 Undecaprenyl diphosphate [cytosol] + Two linked disacharide pentapeptide murein units (uncrosslinked, middle of chain) [periplasm] | several | - | WP_051408792.1 or WP_084218809.1 or WP_084218843.1 or (WP_084218809.1 and WP_084218865.1) | -
MCTP1App: Murein crosslinking transpeptidase 1A:(A2pm->D-ala) (periplasm) | Two linked disacharide pentapeptide murein units (uncrosslinked, middle of chain) => D-Alanine + Two disacharide linked murein units, pentapeptide crosslinked tetrapeptide (A2pm->D-ala) (middle of chain) | periplasm | - | WP_051409180.1 | -
MDDCP1pp: Murein D,D-carboxypeptidase (murein5px4p) (periplasm) | H2O + Two disacharide linked murein units, pentapeptide crosslinked tetrapeptide (A2pm->D-ala) (middle of chain) => D-Alanine + Two disacharide linked murein units, tetrapeptide corsslinked tetrapeptide (A2pm->D-ala) (middle of chain) | periplasm | 3.4.16.4 | - | -
MCTP1Bpp: Murein crosslinking transpeptidase 1B:(A2pm->A2pm) (periplasm) | Two linked disacharide pentapeptide murein units (uncrosslinked, middle of chain) => D-Alanyl-D-alanine + Two disacharide linked murein units, pentapeptide corsslinked tripeptide (A2pm->A2pm) (middle of chain) | periplasm | - | WP_051409180.1 | -
MLDCP3App: Murein L,D-carboxypeptidase (murein5px3p) (periplasm) | H2O + Two disacharide linked murein units, pentapeptide corsslinked tripeptide (A2pm->A2pm) (middle of chain) => D-Alanyl-D-alanine + Two disacharide linked murein units, tripeptide crosslinked tripeptide (A2pm->A2pm) (middle of chain) | periplasm | 3.4.17.13 | - | -
MPTG2: Murein polymerizing transglycosylase 2 (three linked units) | Undecaprenyl-diphospho-N-acetylmuramoyl-(N-acetylglucosamine)-L-ala-D-glu-meso-2,6-diaminopimeloyl-D-ala-D-ala [cytosol] + Two linked disacharide pentapeptide murein units (uncrosslinked, middle of chain) [periplasm] => H+ [cytosol] + Undecaprenyl diphosphate [cytosol] + Three linked disacharide pentapeptide murein units (uncrosslinked, middle of chain) [periplasm] | several | - | WP_051409197.1 or WP_084218809.1 or (WP_084218809.1 and WP_084218865.1) | -
MCTP2App: Murein crosslinking transpeptidase 1A:(A2pm->D-ala) (periplasm) | Three linked disacharide pentapeptide murein units (uncrosslinked, middle of chain) => 2 D-Alanine + Three disacharide linked murein units (pentapeptide crosslinked tetrapeptide (A2pm->D-ala) tetrapeptide corsslinked tetrapeptide (A2pm->D-ala)) (middle of chain) | periplasm | - | WP_051409180.1 | -
MDDCP2pp: Murein D,D-carboxypeptidase (murein5px4px4p) (periplasm) | H2O + Three disacharide linked murein units (pentapeptide crosslinked tetrapeptide (A2pm->D-ala) tetrapeptide corsslinked tetrapeptide (A2pm->D-ala)) (middle of chain) => D-Alanine + Three disacharide linked murein units (tetrapeptide crosslinked tetrapeptide (A2pm->D-ala) & tetrapeptide corsslinked tetrapeptide (A2pm->D-ala)) (middle of chain) | periplasm | 3.4.16.4 | - | -

Genes: WP_028894979.1, WP_051409180.1, WP_051408792.1, WP_084218809.1, WP_084218843.1, WP_084218865.1, WP_051409197.1